quercetin sulfate biosynthesis

Organism: Saccharum spontaneum
Source: WildsugarcaneCyc enzyme list, placed on PMN pathways by enzyme name (computationally predicted pathway/genome database)

Identifier: PWY-6199
Synonyms: quercetin sulphate biosynthesis
Pathway class: Flavonol Biosynthesis
Linked pathways: quercetin -> flavonol biosynthesis -> quercetin glycoside biosynthesis (Arabidopsis) -> methylquercetin biosynthesis
Evidence in the reference record: experimental
References: PMID 17095238, 1309801, 1741382, 16666908

Summary (from the reference record of this pathway):
Flavonoids are a class of plant secondary metabolites widely distributed in the plant kingdom. Over 10,000 flavonoids have been described in the literature [PMID 17587669]. They display important functions as attractants for pollinators, protective agents against UV light and various pathogens, antibiotics, and signal molecules involved in symbiosis with Rhizobia. Apart from their biological functions, they are also known for their antioxidant and anticancer and other bioactivities in humans. Flavonoids are usually found as water-soluble glycosides. However, the occurrence of methoxylated, acylated or sulfated derivatives of flavonoids have also been reported in plants. The presence of over 80 different flavonoids sulfates has been reported from various plant species. Enzymatic sulfonation of flavonoids is catalyzed by a family of sulfotransferases (STs) that transfer the sulfonate group of 3'-phosphoadenylyl-sulfate to the hydroxyl group of a flavonoid to produce a sulfate flavonoid ester.

Reactions in order:
1. quercetin + 3'-phosphoadenylyl-sulfate => H+ + adenosine 3',5'-bisphosphate + quercetin 3-sulfate (EC 2.8.2.25; FLAVONOL-3-SULFOTRANSFERASE-RXN)
   enzyme: quercetin 3-sulfotransferase, encoded by SSPON.03G0026740-1B, SSPON.02G0003660-1A, SSPON.06G0034910-1D, SSPON.01G0045700-1B, SSPON.05G0033330-1C, SSPON.03G0026740-2C, SSPON.02G0034180-1B, SSPON.02G0003660-2C, SSPON.03G0044830-1D, SSPON.03G0044840-1D, SSPON.02G0034180-2C, SSPON.06G0028270-1C, SSPON.06G0028280-1C, SSPON.06G0028290-1C, SSPON.04G0021380-1A, SSPON.04G0021380-1P, SSPON.04G0017950-2B, SSPON.04G0021380-2B
2. quercetin 3-sulfate + 3'-phosphoadenylyl-sulfate => adenosine 3',5'-bisphosphate + H+ + quercetin-3,3'-bissulfate (EC 2.8.2.26; 2.8.2.26-RXN)
   no enzyme is linked to this step in the database
3. quercetin-3,3'-bissulfate + 3'-phosphoadenylyl-sulfate => adenosine 3',5'-bisphosphate + quercetin 3,3',7-trissulfate (EC 2.8.2.28; 2.8.2.28-RXN)
   no enzyme is linked to this step in the database
4. quercetin 3,3',7-trissulfate + 3'-phosphoadenylyl-sulfate => adenosine 3',5'-bisphosphate + H+ + quercetin 3, 3', 4', 7-tetrasulfate (RXN-10132)
   no enzyme is linked to this step in the database
5. quercetin 3-sulfate + 3'-phosphoadenylyl-sulfate => adenosine 3',5'-bisphosphate + H+ + quercetin-3,4'-bissulfate (EC 2.8.2.27; 2.8.2.27-RXN)
   no enzyme is linked to this step in the database
   follows step 1
6. quercetin-3,4'-bissulfate + 3'-phosphoadenylyl-sulfate => adenosine 3',5'-bisphosphate + quercetin 3, 4', 7-trisulfate (RXN-10130)
   no enzyme is linked to this step in the database
7. quercetin 3, 4', 7-trisulfate + 3'-phosphoadenylyl-sulfate => adenosine 3',5'-bisphosphate + H+ + quercetin 3, 3', 4', 7-tetrasulfate (RXN-10131)
   no enzyme is linked to this step in the database
8. S-adenosyl-L-methionine + quercetin => H+ + isorhamnetin + S-adenosyl-L-homocysteine (EC 2.1.1.42; RXN-8262)
   no enzyme is linked to this step in the database
9. isorhamnetin + 3'-phosphoadenylyl-sulfate => adenosine 3',5'-bisphosphate + H+ + isorhamnetin 3-sulfate (RXN-10138)
   no enzyme is linked to this step in the database
10. isorhamnetin 3-sulfate + 3'-phosphoadenylyl-sulfate => H+ + adenosine 3',5'-bisphosphate + isorhamnetin 3, 4'-bisulfate (RXN-10244)
   no enzyme is linked to this step in the database

Genes (18): SSPON.03G0026740-1B, SSPON.02G0003660-1A, SSPON.06G0034910-1D, SSPON.01G0045700-1B, SSPON.05G0033330-1C, SSPON.03G0026740-2C, SSPON.02G0034180-1B, SSPON.02G0003660-2C, SSPON.03G0044830-1D, SSPON.03G0044840-1D, SSPON.02G0034180-2C, SSPON.06G0028270-1C, SSPON.06G0028280-1C, SSPON.06G0028290-1C, SSPON.04G0021380-1A, SSPON.04G0021380-1P, SSPON.04G0017950-2B, SSPON.04G0021380-2B
